MapMan bin: Cellular respiration > glycolysis > methylglyoxal degradation > lactoyl-glutathione lyase (GLX1)
Species: Lactuca sativa
Database: MapMan bin assignment (PLAZA 5.0)
Identifier: 2.1.2.1
Parent bin: Cellular respiration > glycolysis > methylglyoxal degradation

Genes assigned to this bin (4):
- Lsat_1_v5_gn_1_62721
- Lsat_1_v5_gn_5_144380
- Lsat_1_v5_gn_7_16221
- Lsat_1_v5_gn_7_41340
